A KEGG organism pathway
Organism: Sutcliffiella horikoshii (Prokaryotes > Bacteria > Bacilli > Sutcliffiella)
The steps and any description are KEGG's general ones. This genome's genes are matched to them by orthology.

Genes:
- B4U37_00315: transcription-repair coupling factor [K03723; EC 5.6.2.4]
- B4U37_19030: excinuclease ABC subunit A [K03701]
- B4U37_19035: excinuclease ABC subunit B [K03702]
- B4U37_03930: hypothetical protein [K03703]
- B4U37_16310: excinuclease ABC subunit C [K03703]
- B4U37_02375: DNA helicase PcrA [K03657; EC 5.6.2.4]
- B4U37_07360: ATP-dependent DNA helicase Rep [K03657; EC 5.6.2.4]
- B4U37_01340: DNA helicase [K03657; EC 5.6.2.4]
- B4U37_02995: hypothetical protein [K03657; EC 5.6.2.4]
- B4U37_16575: DNA polymerase I [K02335; EC 2.7.7.7]
- ligA (B4U37_02380): DNA ligase (NAD(+)) LigA [K01972; EC 6.5.1.2]
- B4U37_07630: hypothetical protein [K10844; EC 5.6.2.3]

Name of this pathway: Nucleotide excision repair - Sutcliffiella horikoshii
KEGG pathway bhk03420
Class: Genetic Information Processing > Replication and repair
